Purine nucleoside salvage in Methylobacterium currus

Class: Purine metabolism. Proteins placed by automatic annotation (unreviewed entries).

Other members. Genes: DA075_19725 (A0A2R4WMV1)
